# Vitamin B6 metabolism - Paraburkholderia aromaticivorans
KEGG pathway parb00750
Organism: Paraburkholderia aromaticivorans (Prokaryotes > Bacteria > Betaproteobacteria > Paraburkholderia)
Genes are placed on KEGG's reference pathway by orthology. The organism may not use every step.
Class: Metabolism > Metabolism of cofactors and vitamins

[Pyridoxal phosphate biosynthesis, erythrose-4P => pyridoxal-P (module M00124, partly present)]
(1) D-Erythrose 4-phosphate <=> 4-Phospho-D-erythronate. Reaction R01825. No gene is listed for this step.
(2) 4-Phospho-D-erythronate <=> 2-Oxo-3-hydroxy-4-phosphobutanoate. Reaction R04210. No gene is listed for this step.
(3) 2-Oxo-3-hydroxy-4-phosphobutanoate <=> O-Phospho-4-hydroxy-L-threonine. O-Phospho-4-hydroxy-L-threonine + 2-Oxoglutarate <=> 2-Oxo-3-hydroxy-4-phosphobutanoate + L-Glutamate (R05085, EC 2.6.1.52). Catalysed by phosphoserine aminotransferase: CJU94_09900.
(4) O-Phospho-4-hydroxy-L-threonine => 2-Amino-3-oxo-4-phosphonooxybutyrate. O-Phospho-4-hydroxy-L-threonine + NAD+ <=> 2-Amino-3-oxo-4-phosphonooxybutyrate + NADH + H+ (R05681, EC 1.1.1.262). Catalysed by 4-hydroxythreonine-4-phosphate dehydrogenase: CJU94_02875.
(5) 2-Amino-3-oxo-4-phosphonooxybutyrate => 3-Amino-2-oxopropyl phosphate. 2-Amino-3-oxo-4-phosphonooxybutyrate <=> 3-Amino-2-oxopropyl phosphate + CO2 (R07406, EC 1.1.1.262). Catalysed by 4-hydroxythreonine-4-phosphate dehydrogenase: CJU94_02875.
(6) 3-Amino-2-oxopropyl phosphate => Pyridoxine phosphate. 3-Amino-2-oxopropyl phosphate + 1-Deoxy-D-xylulose 5-phosphate <=> Pyridoxine phosphate + Orthophosphate + 2 H2O (R05838, EC 2.6.99.2). Catalysed by pyridoxine 5-phosphate synthase: CJU94_10460.
(7) Pyridoxine phosphate => Pyridoxal phosphate. Pyridoxine phosphate + Oxygen <=> Hydrogen peroxide + Pyridoxal phosphate (R00278, EC 1.4.3.5). Catalysed by pyridoxamine 5'-phosphate oxidase: pdxH (CJU94_08840).

[Further reactions]
* O-Phospho-4-hydroxy-L-threonine => 4-Hydroxy-L-threonine. O-Phospho-4-hydroxy-L-threonine + H2O <=> 4-Hydroxy-L-threonine + Orthophosphate (R05086, EC 4.2.3.1). Catalysed by threonine synthase: CJU94_16130.
* Pyridoxine <=> Pyridoxal. Pyridoxine + NADP+ <=> Pyridoxal + NADPH + H+ (R01708, EC 1.1.1.65). Catalysed by pyridoxine 4-dehydrogenase: CJU94_32810, CJU94_25985.
* Pyridoxal => Pyridoxal phosphate. ATP + Pyridoxal <=> ADP + Pyridoxal phosphate (R00174, EC 2.7.1.35). Catalysed by pyridoxine kinase: CJU94_17350.
* Pyridoxine <=> Pyridoxal. Pyridoxine + Oxygen <=> Pyridoxal + Hydrogen peroxide (R01711, EC 1.4.3.5). Catalysed by pyridoxamine 5'-phosphate oxidase: pdxH.
* Pyridoxine => Pyridoxine phosphate. ATP + Pyridoxine <=> ADP + Pyridoxine phosphate (R01909, EC 2.7.1.35). Catalysed by pyridoxine kinase: CJU94_17350.
* Pyridoxamine phosphate => Pyridoxal phosphate. Pyridoxamine phosphate + H2O + Oxygen <=> Pyridoxal phosphate + Ammonia + Hydrogen peroxide (R00277, EC 1.4.3.5). Catalysed by pyridoxamine 5'-phosphate oxidase: pdxH.
* Pyridoxamine <=> Pyridoxal. Pyridoxamine + H2O + Oxygen <=> Pyridoxal + Ammonia + Hydrogen peroxide (R01710, EC 1.4.3.5). Catalysed by pyridoxamine 5'-phosphate oxidase: pdxH.
* Pyridoxamine => Pyridoxamine phosphate. ATP + Pyridoxamine <=> ADP + Pyridoxamine phosphate (R02493, EC 2.7.1.35). Catalysed by pyridoxine kinase: CJU94_17350.
